Organism: Salvia bowleyana
Source: MapMan bin assignment (PLAZA 5.0)

Subgroup 1 (1):
SalBow5G5069

Subgroup 2 (1):
SalBow3G4580

Subgroup 3 (1):
SalBow1G4576

Subgroup 4 (1):
SalBow3G1665

Subgroup 5 (1):
SalBow7G4780

Subgroup 6 (2):
SalBow8G1997, SalBow8G1100

MapMan bin: Vesicle trafficking > post-Golgi trafficking > vesicle tethering > Golgin-mediated tethering
Identifier: 22.3.4.10
Parent bin: Vesicle trafficking > post-Golgi trafficking > vesicle tethering
Child terms with annotated genes: Vesicle trafficking > post-Golgi trafficking > vesicle tethering > Golgin-mediated tethering > golgin (GRIP) (1); Vesicle trafficking > post-Golgi trafficking > vesicle tethering > Golgin-mediated tethering > golgin (GC1) (1); Vesicle trafficking > post-Golgi trafficking > vesicle tethering > Golgin-mediated tethering > golgin (GC2) (1); Vesicle trafficking > post-Golgi trafficking > vesicle tethering > Golgin-mediated tethering > golgin (GC3/GC4) (1); Vesicle trafficking > post-Golgi trafficking > vesicle tethering > Golgin-mediated tethering > golgin (GC5/TMF) (1); Vesicle trafficking > post-Golgi trafficking > vesicle tethering > Golgin-mediated tethering > golgin (GC6) (2)
